Protein biosynthesis > ribosome biogenesis > small ribosomal subunit (SSU) > SSU proteome > component RPS15a
Triticum dicoccoides, MapMan bin assignment (PLAZA 5.0)

Identifier: 17.1.3.1.17
Parent bin: Protein biosynthesis > ribosome biogenesis > small ribosomal subunit (SSU) > SSU proteome

Genes assigned to this bin (7):
TRIDC1AG042740, TRIDC1BG048570, TRIDC3AG021880, TRIDC3AG051230, TRIDC3BG026040, TRIDC3BG057790, TRIDC7BG060170
